Organism: Fusarium gaditjirri. Proteins placed by automatic annotation (unreviewed entries).

Other members. Genes: FGADI_12173 (A0A8H4STD5), FGADI_11833 (A0A8H4STT9), FGADI_6894 (A0A8H4T6M1), FGADI_5281 (A0A8H4TAJ0), FGADI_4116 (A0A8H4TDM6), FGADI_2481 (A0A8H4THW8), FGADI_2525 (A0A8H4TIC6), FGADI_1184 (A0A8H4TLM4), FGADI_11154 (A0A8H4WQN5), FGADI_8458 (A0A8H4WTS4), FGADI_5727 (A0A8H4WXR9), FGADI_3677 (A0A8H4WZL9)

Pathway: cellulose degradation (glycan metabolism) in Fusarium gaditjirri.
